One subsystem of 753.27 (emmamglass/PATHGENN), a genome-scale metabolic model of Pasteurella canis: 19 reactions and 4 genes.
The model file names no subsystems; reactions are grouped by the subsystem or pathway that their identifiers have in BiGG, VMH, KEGG or MetaCyc, so a group may be only a fragment of its pathway.
Identifiers like mme:Marme_2978 are KEGG genes, often of other species, which seem to stand in for this genome's matching genes.

1. glutathione-S-transferase, EC 2.5.1.18
   2,3-Epoxyaflatoxin B1 + GSH ⇌ Aflatoxin B1exo-8,9-epoxide-GSH  (cytosol)
   Genes: mme:Marme_2978 or mrm:A7982_02346 or pdag:4362423_01245 or cmp:Cha6605_2176

2. 1,1-Dichloroethylene-Epoxide:Glutathione S-(Chloroepoxyethyl)Transferase [2-(S-Glutathionyl)Acetyl-Chloride-Forming], EC 2.5.1.18
   2,2-Dichlorooxirane + GSH ⇌ 2-(S-Glutathionyl)acetyl chloride + Cl- + H+  (cytosol)
   Genes: mme:Marme_2978 or mrm:A7982_02346 or pdag:4362423_01245 or cmp:Cha6605_2176

3. Trichloroethene:Glutathione S-(1,2-Dichlorovinyl)Transferase, EC 2.5.1.18
   TCE + GSH ⇌ DCVG + H+ + Cl-  (cytosol)
   Genes: mme:Marme_2978 or mrm:A7982_02346 or pdag:4362423_01245 or cmp:Cha6605_2176

4. 2-(S-Glutathionyl)Acetyl-Chloride:Glutathione 2-(S-Glutathionyl)Acetyltransferase, EC 2.5.1.18
   GSH + 2-(S-Glutathionyl)acetyl chloride ⇌ 2-(S-Glutathionyl)acetyl glutathione + H+ + Cl-  (cytosol)
   Genes: mme:Marme_2978 or mrm:A7982_02346 or pdag:4362423_01245 or cmp:Cha6605_2176

5. Chloroacetyl-Chloride:Glutathione S-Chloroacetyltransferase, EC 2.5.1.18
   Chloroacetyl chloride + GSH ⇌ S-(2-Chloroacetyl)glutathione + H+ + Cl-  (cytosol)
   Genes: mme:Marme_2978 or mrm:A7982_02346 or pdag:4362423_01245 or cmp:Cha6605_2176

6. 1-Nitro-5-Hydroxy-6-Glutathionyl-5,6-Dihydronaphthalene Glutathione-Lyase (Epoxide-Forming), EC 2.5.1.18
   1-Nitronaphthalene-5,6-oxide + GSH ⇌ 1-Nitro-5-hydroxy-6-glutathionyl-5,6-dihydronaphthalene  (cytosol)
   Genes: mme:Marme_2978 or mrm:A7982_02346 or pdag:4362423_01245 or cmp:Cha6605_2176

7. 1-Nitro-7-Hydroxy-8-Glutathionyl-7,8-Dihydronaphthalene Glutathione-Lyase (Epoxide-Forming), EC 2.5.1.18
   1-Nitronaphthalene-7,8-oxide + GSH ⇌ 1-Nitro-7-hydroxy-8-glutathionyl-7,8-dihydronaphthalene  (cytosol)
   Genes: mme:Marme_2978 or mrm:A7982_02346 or pdag:4362423_01245 or cmp:Cha6605_2176

8. 2,3-Dihydro-2-S-Glutathionyl-3-Hydroxy Bromobenzene Glutathione-Lyase (Epoxide-Forming), EC 2.5.1.18
   Bromobenzene-2,3-oxide + GSH ⇌ 2,3-Dihydro-2-S-glutathionyl-3-hydroxy bromobenzene  (cytosol)
   Genes: mme:Marme_2978 or mrm:A7982_02346 or pdag:4362423_01245 or cmp:Cha6605_2176

9. 7,8-dihydro-7-hydroxy-8-S-glutathionyl-benzo[a]pyrene hydrolase, EC 2.5.1.18
   Benzo[a]pyrene-cis-7,8-dihydrodiol + GSH ⇌ 7,8-Dihydro-7-hydroxy-8-S-glutathionyl-benzo[a]pyrene + H2O  (cytosol)
   Genes: mme:Marme_2978 or mrm:A7982_02346 or pdag:4362423_01245 or cmp:Cha6605_2176

10. (1S)-Hydroxy-(2S)-Glutathionyl-1,2-Dihydronaphthalene Glutathione-Lyase (Epoxide-Forming), EC 2.5.1.18
   (1S,2R)-Naphthalene epoxide + GSH ⇌ (1S)-Hydroxy-(2S)-glutathionyl-1,2-dihydronaphthalene  (cytosol)
   Genes: mme:Marme_2978 or mrm:A7982_02346 or pdag:4362423_01245 or cmp:Cha6605_2176

11. S-(2,2-Dichloro-1-Hydroxy)Ethyl-Glutathione 2,2-Dichloroacetaldehyde-Lyase (Glutathione-Forming), EC 2.5.1.18
   2,2-Dichloroacetaldehyde + GSH ⇌ S-(2,2-Dichloro-1-hydroxy)ethyl glutathione  (cytosol)
   Genes: mme:Marme_2978 or mrm:A7982_02346 or pdag:4362423_01245 or cmp:Cha6605_2176

12. 4,5-Dihydro-4-Hydroxy-5-S-Glutathionyl-Benzo[A]Pyrene Glutathione-Lyase (Epoxide-Forming), EC 2.5.1.18
   Benzo[a]pyrene-4,5-oxide + GSH ⇌ 4,5-Dihydro-4-hydroxy-5-S-glutathionyl-benzo[a]pyrene  (cytosol)
   Genes: mme:Marme_2978 or mrm:A7982_02346 or pdag:4362423_01245 or cmp:Cha6605_2176

13. 2-Bromoacetaldehyde:Glutathione S-(Formylmethyl)Transferase, EC 2.5.1.18
   2-Bromoacetaldehyde + GSH ⇌ HBr + S-(Formylmethyl)glutathione + H+  (cytosol)
   Genes: mme:Marme_2978 or mrm:A7982_02346 or pdag:4362423_01245 or cmp:Cha6605_2176

14. 1,2-Dibromoethane:Glutathione Ethylenetransferase, EC 2.5.1.18
   1,2-Dibromoethane + GSH ⇌ Glutathione episulfonium ion + H+ + 2 HBr  (cytosol)
   Genes: mme:Marme_2978 or mrm:A7982_02346 or pdag:4362423_01245 or cmp:Cha6605_2176

15. (1R)-Glutathionyl-(2R)-Hydroxy-1,2-Dihydronaphthalene Glutathione-Lyase (Epoxide-Forming), EC 2.5.1.18
   GSH + (1S,2R)-Naphthalene epoxide ⇌ (1R)-Glutathionyl-(2R)-hydroxy-1,2-dihydronaphthalene  (cytosol)
   Genes: mme:Marme_2978 or mrm:A7982_02346 or pdag:4362423_01245 or cmp:Cha6605_2176

16. 3,4-Dihydro-3-Hydroxy-4-S-Glutathionyl Bromobenzene Glutathione-Lyase (Epoxide-Forming), EC 2.5.1.18
   Bromobenzene-3,4-oxide + GSH ⇌ 3,4-Dihydro-3-hydroxy-4-S-glutathionyl bromobenzene  (cytosol)
   Genes: mme:Marme_2978 or mrm:A7982_02346 or pdag:4362423_01245 or cmp:Cha6605_2176

17. 1-Nitro-5-Glutathionyl-6-Hydroxy-5,6-Dihydronaphthalene Glutathione-Lyase (Epoxide-Forming), EC 2.5.1.18
   GSH + 1-Nitronaphthalene-5,6-oxide ⇌ 1-Nitro-5-glutathionyl-6-hydroxy-5,6-dihydronaphthalene  (cytosol)
   Genes: mme:Marme_2978 or mrm:A7982_02346 or pdag:4362423_01245 or cmp:Cha6605_2176

18. (1R)-Hydroxy-(2R)-Glutathionyl-1,2-Dihydronaphthalene Glutathione-Lyase (Epoxide-Forming), EC 2.5.1.18
   (1R,2S)-Naphthalene epoxide + GSH ⇌ (1R)-Hydroxy-(2R)-glutathionyl-1,2-dihydronaphthalene  (cytosol)
   Genes: mme:Marme_2978 or mrm:A7982_02346 or pdag:4362423_01245 or cmp:Cha6605_2176

19. 1-Nitro-7-Glutathionyl-8-Hydroxy-7,8-Dihydronaphthalene Glutathione-Lyase (Epoxide-Forming), EC 2.5.1.18
   GSH + 1-Nitronaphthalene-7,8-oxide ⇌ 1-Nitro-7-glutathionyl-8-hydroxy-7,8-dihydronaphthalene  (cytosol)
   Genes: mme:Marme_2978 or mrm:A7982_02346 or pdag:4362423_01245 or cmp:Cha6605_2176

Genes: mme:Marme_2978, mrm:A7982_02346, pdag:4362423_01245, cmp:Cha6605_2176

Subsystem: Metabolism of xenobiotics by cytochrome P450